Menaquinone biosynthesis in Neoluteolibacter luteus

Class: Quinol/quinone metabolism. Proteins placed by automatic annotation (unreviewed entries).

Sub-pathway: menaquinol from 1,4-dihydroxy-2-naphthoate
Step 1 of 2: 1,4-dihydroxy-2-naphthoate polyprenyltransferase (EC 2.5.1.74). Genes: menA (HHL09_08620, A0A858RGL7)
  an all-trans-polyprenyl diphosphate + 1,4-dihydroxy-2-naphthoate + H(+) = a 2-demethylmenaquinol + CO2 + diphosphate [RHEA:26478]
Step 2 of 2: demethylmenaquinone methyltransferase (EC 2.1.1.163). Genes: menG (HHL09_24140, A0A858RS36)
  a 2-demethylmenaquinol + S-adenosyl-L-methionine = a menaquinol + S-adenosyl-L-homocysteine + H(+) [RHEA:42640]

Not placed at a step:
Member: 1,4-dihydroxy-2-naphthoyl-CoA synthase (EC 4.1.3.36). Genes: menB (HHL09_08630, A0A858RG82)
  2-succinylbenzoyl-CoA + H(+) = 1,4-dihydroxy-2-naphthoyl-CoA + H2O [RHEA:26562]
